DTDP-L-rhamnose biosynthesis in Streptomyces pluripotens

Class: Carbohydrate biosynthesis. Proteins placed by automatic annotation (unreviewed entries).

Member: dTDP-4-dehydrorhamnose 3,5-epimerase (EC 5.1.3.13). Genes: rfbC (LK07_26915, A0A221P4Q5)
  dTDP-4-dehydro-6-deoxy-alpha-D-glucose = dTDP-4-dehydro-beta-L-rhamnose [RHEA:16969]
